Protoporphyrin-IX biosynthesis in Nocardioides marinus

Class: Porphyrin-containing compound metabolism. Proteins placed by automatic annotation (unreviewed entries).

Sub-pathway: 5-aminolevulinate from L-glutamyl-tRNA(Glu)
Step 1 of 2: glutamyl-tRNA reductase (EC 1.2.1.70). Genes: hemA (BKA05_000203, A0A7Y9YAK7)
  (S)-4-amino-5-oxopentanoate + tRNA(Glu) + NADP(+) = L-glutamyl-tRNA(Glu) + NADPH + H(+) [RHEA:12344]
Step 2 of 2: glutamate-1-semialdehyde 2,1-aminomutase (EC 5.4.3.8). Genes: hemL (BKA05_000208, A0A7Z0C179)
  (S)-4-amino-5-oxopentanoate = 5-aminolevulinate [RHEA:14265]

Sub-pathway: coproporphyrinogen-III from 5-aminolevulinate
Step 1 of 4: porphobilinogen synthase (EC 4.2.1.24). Genes: BKA05_000206 (A0A7Y9YAN9)
  2 5-aminolevulinate = porphobilinogen + 2 H2O + H(+) [RHEA:24064]
Step 4 of 4: uroporphyrinogen decarboxylase (EC 4.1.1.37). Genes: hemE (BKA05_000560, A0A7Y9YBD0)
  uroporphyrinogen III + 4 H(+) = coproporphyrinogen III + 4 CO2 [RHEA:19865]
